A KEGG organism pathway
Organism: Microbacterium sediminis (Prokaryotes > Bacteria > Actinomycetota > Microbacterium)
Projected from a reference pathway through KEGG orthologs, so not all of it need apply to this organism.

## Interactions and regulation (reference wiring, genes placed by orthology)
* Key: -> activation, -| inhibition, => induced expression, =| repressed expression, --- binding, -+- dissociation, ..> indirect effect, -/- lost interaction, ... state change.
* the complex of fliN + E3O41_04895 [fliM] + fliG ..> the complex of E3O41_04905 [motA] + E3O41_04900 [motB]
* D-Ribose -> E3O41_03660 [rbsB]/E3O41_04300 [rbsB]/E3O41_12700 [rbsB]

## Genes
* E3O41_03660: hypothetical protein [K10439]
* E3O41_04300: LacI family transcriptional regulator [K10439]
* E3O41_12700: sugar ABC transporter substrate-binding protein [K10439]
* fliG (E3O41_04945): flagellar motor switch protein FliG [K02410]
* E3O41_04895: hypothetical protein [K02416]
* fliN (E3O41_04890): flagellar motor switch protein FliN [K02417]
* E3O41_04905: motility protein A [K02556]
* E3O41_04900: hypothetical protein [K02557]

The pathway described above: Bacterial chemotaxis - Microbacterium sediminis
KEGG pathway msed02030
Class: Cellular Processes > Cell motility
